MapMan bin: Protein modification > phosphorylation > CMGC protein kinase superfamily > protein kinase (SRPK)
Species: Sequoiadendron giganteum
Database: MapMan bin assignment (PLAZA 5.0)
Identifier: 18.4.3.5
Parent bin: Protein modification > phosphorylation > CMGC protein kinase superfamily

Genes assigned to this bin (2):
- SEGI_00785
- SEGI_33534
